Organism: Trachymyrmex septentrionalis. Proteins placed by automatic annotation (unreviewed entries).

Member: glycerol-3-phosphate dehydrogenase (NAD(+)) (EC 1.1.1.8). Genes: ALC56_01439 (A0A195FUJ3)
  sn-glycerol 3-phosphate + NAD(+) = dihydroxyacetone phosphate + NADH + H(+) [RHEA:11092]

Pathway: alpha-glycerophosphate cycle (phospholipid metabolism) in Trachymyrmex septentrionalis.
